Organism: Peptoclostridium acidaminophilum DSM 3953, genome GCF_000597865.1 (Clostridia); 5 of 8 orthologous groups of one pathway present.

- Zwf, Glucose-6-phosphate dehydrogenase (COG0364; EC 1.1.1.49): EAL2_RS08160 (WP_038601978.1, 493 aa), EAL2_RS09460 (WP_025436149.1, 486 aa)
- Rpe, Ribulose-5-phosphate 3-epimerase (COG0036; EC 5.1.3.1): EAL2_RS07295 (WP_025435743.1, 219 aa)
- RpiB, Ribose 5-phosphate isomerase B (COG0698; EC 5.3.1.6): EAL2_RS01840 (WP_025434720.1, 146 aa)
- TktA, Transketolase (COG0021; EC 2.2.1.1): EAL2_RS07075 (WP_084481012.1, 672 aa)
- TalB, Transaldolase (COG0176; EC 2.2.1.2): EAL2_RS01785 (WP_025434709.1, 215 aa)
Not found in this genome: Pgl (COG0363), Gnd (COG0362), RpiA (COG0120)

Pathway or system: Pentose phosphate pathway.
